Organism: Citrus clementina
Source: MapMan bin assignment (PLAZA 5.0)

Genes assigned to this bin (2):
- LOC18038877 (chlorophyll a-b binding protein CP29.1, chloroplastic)
- LOC18044075 (chlorophyll a-b binding protein CP29.3, chloroplastic)

MapMan bin: Photosynthesis > photophosphorylation > photosystem II > LHC-II complex > component LHCb4
Identifier: 1.1.1.1.2
Parent bin: Photosynthesis > photophosphorylation > photosystem II > LHC-II complex
